Tetrahydrobiopterin metabolism in Haemophilus influenzae Hi375
Subsystem of AGORA2 Haemophilus influenzae Hi375, a genome-scale metabolic model of Haemophilus influenzae Hi375, version 2.01. It holds 3 reactions and 2 genes.
Reactions are grouped by the subsystem they have in other AGORA2 strains.

- 6,7-dihydrobiopterin + H+ + NADH → NAD+ + 5,6,7,8-tetrahydrobiopterin in the cytoplasm. 6, 7-Dihydropteridine Reductase (EC 1.5.1.34), encoded by Haemophilus_influenzae_Hi375__.RAST.CDS.1214.
- GTP + H2O → 7,8-dihydroneopterin 3-triphosphate(4-) + Formate + H+ in the cytoplasm. GTP Cyclohydrolase I (EC 3.5.4.16), encoded by Haemophilus_influenzae_Hi375__.RAST.CDS.1404.
- 6,7-dihydrobiopterin + H+ + NADPH → NADP+ + 5,6,7,8-tetrahydrobiopterin in the cytoplasm. NADPH:6, 7-Dihydropteridine Oxidoreductase Ec:1.5.1.34, encoded by Haemophilus_influenzae_Hi375__.RAST.CDS.1214.